A KEGG organism pathway
Organism: Paraburkholderia hospita (Prokaryotes > Bacteria > Betaproteobacteria > Paraburkholderia)
Derived from the reference map by orthology, which does not show that the pathway is active here.

Reaction sequence 1
1) L-Serine <=> O-Acetyl-L-serine. L-Serine + Acetyl-CoA <=> O-Acetyl-L-serine + CoA (R00586, EC 2.3.1.30). Catalysed by serine O-acetyltransferase: C2L64_38855, C2L64_19755, cysE (C2L64_06265).
2) O-Acetyl-L-serine + Hydrogen sulfide => L-Cysteine. O-Acetyl-L-serine + Hydrogen sulfide <=> L-Cysteine + Acetate (R00897, EC 2.5.1.47). Catalysed by cysteine synthase: C2L64_39585, cysK (C2L64_29705).

Reaction sequence 2 (genes listed for only part of it)
1) L-Aspartate => 4-Phospho-L-aspartate. ATP + L-Aspartate <=> ADP + 4-Phospho-L-aspartate (R00480, EC 2.7.2.4). Catalysed by aspartate kinase: C2L64_06310.
2) 4-Phospho-L-aspartate => L-Aspartate 4-semialdehyde. L-Aspartate 4-semialdehyde + Orthophosphate + NADP+ <=> 4-Phospho-L-aspartate + NADPH + H+ (R02291, EC 1.2.1.11). Catalysed by aspartate-semialdehyde dehydrogenase: asd (C2L64_31895).
3) L-Aspartate 4-semialdehyde <=> L-Homoserine. L-Homoserine + NAD+ <=> L-Aspartate 4-semialdehyde + NADH + H+ (R01773, EC 1.1.1.3). Catalysed by homoserine dehydrogenase: C2L64_09230. Alternatively: L-Homoserine + NADP+ <=> L-Aspartate 4-semialdehyde + NADPH + H+ (R01775, EC 1.1.1.3). Catalysed by homoserine dehydrogenase: C2L64_09230.
4) L-Homoserine <=> O-Succinyl-L-homoserine. Succinyl-CoA + L-Homoserine <=> CoA + O-Succinyl-L-homoserine (R01777, EC 2.3.1.46). Catalysed by homoserine O-acetyltransferase/O-succinyltransferase: C2L64_18515, C2L64_00290, C2L64_34430.
5) O-Succinyl-L-homoserine => L-Cystathionine. Reaction R03260. No gene is listed for this step.
6) From the product of step 3: L-Homoserine => O-Phospho-L-homoserine. Reaction R01771. No gene is listed for this step.
7) O-Phospho-L-homoserine => L-Cystathionine. Reaction R13363. No gene is listed for this step.
8) L-Cystathionine => L-Homocysteine. L-Cystathionine + H2O <=> L-Homocysteine + Ammonia + Pyruvate (R01286, EC 4.4.1.13). Catalysed by cysteine-S-conjugate beta-lyase: metC (C2L64_29480), C2L64_08980.
9) L-Homocysteine => L-Methionine. 5-Methyltetrahydrofolate + L-Homocysteine <=> Tetrahydrofolate + L-Methionine (R00946, EC 2.1.1.13). Catalysed by 5-methyltetrahydrofolate--homocysteine methyltransferase: C2L64_01220, C2L64_01225. Alternatively: 5-Methyltetrahydropteroyltri-L-glutamate + L-Homocysteine <=> Tetrahydropteroyltri-L-glutamate + L-Methionine (R04405, EC 2.1.1.14). Catalysed by 5-methyltetrahydropteroyltriglutamate--homocysteine methyltransferase: C2L64_25860.

Reaction sequence 3 (genes listed for only part of it)
1) L-Methionine => S-Adenosyl-L-methionine. Orthophosphate + Diphosphate + S-Adenosyl-L-methionine <=> ATP + L-Methionine + H2O (R00177, EC 2.5.1.6). Catalysed by S-adenosylmethionine synthetase: C2L64_00375.
2) S-Adenosyl-L-methionine => S-Adenosylmethioninamine. Reaction R00178. No gene is listed for this step.
3) S-Adenosylmethioninamine => 5'-Methylthioadenosine. S-Adenosylmethioninamine + Putrescine <=> 5'-Methylthioadenosine + Spermidine (R01920, EC 2.5.1.16). Catalysed by spermidine synthase: C2L64_35960.
4) 5'-Methylthioadenosine => 5-Methylthio-D-ribose. 5'-Methylthioadenosine + H2O <=> Adenine + 5-Methylthio-D-ribose (R01401, EC 3.2.2.9). Catalysed by adenosylhomocysteine nucleosidase: C2L64_05170.
5) 5-Methylthio-D-ribose => S-Methyl-5-thio-D-ribose 1-phosphate. ATP + 5-Methylthio-D-ribose <=> ADP + S-Methyl-5-thio-D-ribose 1-phosphate (R04143, EC 2.7.1.100). Catalysed by 5-methylthioribose kinase: mtnK (C2L64_30410).
* Alternative to steps 4-5: 5'-Methylthioadenosine => S-Methyl-5-thio-D-ribose 1-phosphate. 5'-Methylthioadenosine + Orthophosphate <=> Adenine + S-Methyl-5-thio-D-ribose 1-phosphate (R01402, EC 2.4.2.28). Catalysed by purine-nucleoside/S-methyl-5'-thioadenosine phosphorylase / adenosine deaminase: C2L64_09035.
6) S-Methyl-5-thio-D-ribose 1-phosphate <=> S-Methyl-5-thio-D-ribulose 1-phosphate (R04420, EC 5.3.1.23). Catalysed by methylthioribose-1-phosphate isomerase: mtnA (C2L64_30405).
7) S-Methyl-5-thio-D-ribulose 1-phosphate => 2,3-Diketo-5-methylthiopentyl-1-phosphate. Reaction R07392. No gene is listed for this step.
8) 2,3-Diketo-5-methylthiopentyl-1-phosphate => 2-Hydroxy-3-keto-5-methylthiopentenyl-1-phosphate. Reaction R07393. No gene is listed for this step.
9) 2-Hydroxy-3-keto-5-methylthiopentenyl-1-phosphate => 1,2-Dihydroxy-5-(methylthio)pent-1-en-3-one. Reaction R07394. No gene is listed for this step.
10) 1,2-Dihydroxy-5-(methylthio)pent-1-en-3-one => 4-Methylthio-2-oxobutanoic acid. Reaction R07364. No gene is listed for this step.
11) 4-Methylthio-2-oxobutanoic acid => L-Methionine. 4-Methylthio-2-oxobutanoic acid + L-Glutamate <=> L-Methionine + 2-Oxoglutarate (R07396, EC 2.6.1.57). Catalysed by aromatic-amino-acid transaminase: C2L64_25695, C2L64_11175.

Reaction sequence 4 (genes listed for only part of it)
1) L-Methionine => S-Adenosyl-L-methionine. Reaction R00177 (C2L64_00375), as in step 1 of reaction sequence 3.
2) S-Adenosyl-L-methionine => S-Adenosyl-L-homocysteine. S-Adenosyl-L-methionine + DNA cytosine <=> S-Adenosyl-L-homocysteine + 5-Methylcytosine in DNA (R04858, EC 2.1.1.37). Catalysed by DNA (cytosine-5)-methyltransferase 1: C2L64_52715, C2L64_12030.
3) S-Adenosyl-L-homocysteine => L-Homocysteine. S-Adenosyl-L-homocysteine + H2O <=> Adenosine + L-Homocysteine (R00192, EC 3.13.2.1). Catalysed by adenosylhomocysteinase: C2L64_17330.
4) L-Serine + L-Homocysteine => L-Cystathionine. Reaction R01290. No gene is listed for this step.

Further reactions
* S-Adenosyl-L-homocysteine => S-Ribosyl-L-homocysteine. S-Adenosyl-L-homocysteine + H2O <=> S-Ribosyl-L-homocysteine + Adenine (R00194, EC 3.2.2.9). Catalysed by adenosylhomocysteine nucleosidase: C2L64_05170.
* Methanethiol => L-Methionine. O-Acetyl-L-homoserine + Methanethiol <=> L-Methionine + Acetate (R00651, EC 2.5.1.49). Catalysed by O-acetylhomoserine (thiol)-lyase: C2L64_52325, C2L64_05260.
* S-Adenosyl-L-methionine => N-Acyl-L-homoserine lactone + 5'-Methylthioadenosine. Acyl-[acyl-carrier protein] + S-Adenosyl-L-methionine <=> Acyl-carrier protein + 5'-Methylthioadenosine + N-Acyl-L-homoserine lactone (R08940, EC 2.3.1.184). Catalysed by acyl homoserine lactone synthase: C2L64_19680.
* L-Homoserine => O-Acetyl-L-homoserine. Acetyl-CoA + L-Homoserine <=> CoA + O-Acetyl-L-homoserine (R01776, EC 2.3.1.31). Catalysed by homoserine O-acetyltransferase/O-succinyltransferase: C2L64_18515, C2L64_00290, C2L64_34430.
* O-Acetyl-L-homoserine => L-Homocysteine. O-Acetyl-L-homoserine + Hydrogen sulfide <=> L-Homocysteine + Acetate (R01287, EC 2.5.1.49). Catalysed by O-acetylhomoserine (thiol)-lyase: C2L64_52325, C2L64_05260.
* O-Acetyl-L-homoserine => L-Homocysteine. O-Acetyl-L-homoserine + Thiosulfate + Thioredoxin + H+ <=> L-Homocysteine + Sulfite + Thioredoxin disulfide + Acetate (R02026). Catalysed by O-acetylhomoserine (thiol)-lyase: C2L64_52325, C2L64_05260.
* 2-Oxobutanoate <=> (S)-2-Aminobutanoate. (S)-2-Aminobutanoate + 2-Oxoglutarate <=> 2-Oxobutanoate + L-Glutamate (R10991, EC 2.6.1.42). Catalysed by branched-chain amino acid aminotransferase: C2L64_02525.
* (S)-2-Aminobutanoate => gamma-L-Glutamyl-L-2-aminobutyrate. ATP + L-Glutamate + (S)-2-Aminobutanoate <=> ADP + Orthophosphate + gamma-L-Glutamyl-L-2-aminobutyrate (R10993, EC 6.3.2.2). Catalysed by glutamate---cysteine ligase: gshA (C2L64_01470), C2L64_18220.
* gamma-L-Glutamyl-L-2-aminobutyrate => Ophthalmate. ATP + gamma-L-Glutamyl-L-2-aminobutyrate + Glycine <=> ADP + Orthophosphate + Ophthalmate (R10994, EC 6.3.2.3). Catalysed by glutathione synthase: C2L64_01475.
* O-Succinyl-L-homoserine => L-Homocysteine. O-Succinyl-L-homoserine + Hydrogen sulfide <=> L-Homocysteine + Succinate (R01288, EC 2.5.1.-). Catalysed by O-succinylhomoserine sulfhydrylase: C2L64_31835.
* L-Cysteine <=> Pyruvate. L-Cysteine + H2O <=> Hydrogen sulfide + Pyruvate + Ammonia (R00782, EC 4.4.1.13). Catalysed by cysteine-S-conjugate beta-lyase: metC, C2L64_08980.
* 3-Sulfino-L-alanine => 3-Sulfinylpyruvate. 3-Sulfino-L-alanine + 2-Oxoglutarate <=> 3-Sulfinylpyruvate + L-Glutamate (R02619, EC 2.6.1.1). Catalysed by aspartate aminotransferase: C2L64_20850, C2L64_40670.
* Mercaptopyruvate => Pyruvate. Mercaptopyruvate + Thioredoxin <=> Hydrogen sulfide + Pyruvate + Thioredoxin disulfide (R03105, EC 2.8.1.2). Catalysed by thiosulfate/3-mercaptopyruvate sulfurtransferase: C2L64_31615.
* L-Cysteine <=> Mercaptopyruvate. L-Cysteine + 2-Oxoglutarate <=> Mercaptopyruvate + Glutamate (R00896, EC 2.6.1.1). Catalysed by aspartate aminotransferase: C2L64_20850, C2L64_40670.
* L-Cysteate <=> 3-Sulfopyruvate. L-Cysteate + 2-Oxoglutarate <=> 3-Sulfopyruvate + L-Glutamate (R02433, EC 2.6.1.1). Catalysed by aspartate aminotransferase: C2L64_20850, C2L64_40670.
* L-Cysteate => HSO3- + Pyruvate. L-Cysteate + H2O <=> Pyruvate + HSO3- + Ammonia (R07634, EC 4.4.1.25). Catalysed by L-cysteate sulfo-lyase: C2L64_41080.
* L-Cysteine <=> D-Cysteine (R00903, EC 5.1.1.10). Catalysed by amino-acid racemase: C2L64_05805.
* L-Cystine => Thiocysteine. L-Cystine + H2O <=> Pyruvate + Ammonia + Thiocysteine (R02408, EC 4.4.1.13). Catalysed by cysteine-S-conjugate beta-lyase: metC, C2L64_08980.
* L-Serine => Dehydroalanine. L-Serine <=> Dehydroalanine + H2O (R00590, EC 4.3.1.17). Catalysed by L-serine dehydratase: C2L64_17855, C2L64_27280; L-serine/L-threonine ammonia-lyase: C2L64_25715.
* O-Phospho-L-serine <=> 3-Phosphonooxypyruvate. O-Phospho-L-serine + 2-Oxoglutarate <=> 3-Phosphonooxypyruvate + L-Glutamate (R04173, EC 2.6.1.52). Catalysed by phosphoserine aminotransferase: C2L64_04115.
* 3-Phosphonooxypyruvate <=> 3-Phospho-D-glycerate. 3-Phospho-D-glycerate + NAD+ <=> 3-Phosphonooxypyruvate + NADH + H+ (R01513, EC 1.1.1.95). Catalysed by D-3-phosphoglycerate dehydrogenase / 2-oxoglutarate reductase: C2L64_07805, C2L64_00125, C2L64_49480.
* O-Phospho-L-serine => L-Cysteine. O-Phospho-L-serine + Hydrogen sulfide <=> L-Cysteine + Orthophosphate (R07274, EC 2.5.1.47). Catalysed by cysteine synthase: C2L64_39585, cysK.
* 1-Aminocyclopropane-1-carboxylate => 2-Oxobutanoate. 1-Aminocyclopropane-1-carboxylate + H2O <=> 2-Oxobutanoate + Ammonia (R00997, EC 3.5.99.7). Catalysed by 1-aminocyclopropane-1-carboxylate deaminase: C2L64_25495.
* O-Acetyl-L-serine => S-Sulfo-L-cysteine. O-Acetyl-L-serine + Thiosulfate <=> S-Sulfo-L-cysteine + Acetate (R03132, EC 2.5.1.144). Catalysed by S-sulfo-L-cysteine synthase (O-acetyl-L-serine-dependent): C2L64_04185.
* L-Methionine S-oxide => L-Methionine. L-Methionine + Thioredoxin disulfide + H2O <=> L-Methionine S-oxide + Thioredoxin (R02025, EC 1.8.4.14). Catalysed by L-methionine (R)-S-oxide reductase: C2L64_19250.
* (2R)-3-Sulfolactate <=> 3-Sulfopyruvate. (2R)-3-Sulfolactate + NAD+ <=> 3-Sulfopyruvate + NADH + H+ (R07136, EC 1.1.1.37). Catalysed by malate dehydrogenase: C2L64_31960.
* D-Cysteate + H2O <=> Pyruvate + HSO3- + Ammonia (R13759). Catalysed by L-cysteate sulfo-lyase: C2L64_41080.

Compounds on the reference map, across all species
S-Adenosyl-L-methionine; S-Adenosyl-L-homocysteine; Pyruvate; L-Alanine; L-Aspartate; Glutathione; Sulfate; L-Serine; L-Methionine; Sulfite; L-Cysteine; 2-Oxobutanoate; L-Homocysteine; 5'-Methylthioadenosine; 3-Phospho-D-glycerate; L-Homoserine; Hydrogen sulfide; Methanethiol; L-Aspartate 4-semialdehyde; L-Cystine; L-Cysteate; 3-Sulfino-L-alanine; D-Cysteine; Mercaptopyruvate; O-Acetyl-L-serine; O-Phospho-L-serine; O-Acetyl-L-homoserine; O-Phospho-L-homoserine; O-Succinyl-L-homoserine; S-Adenosylmethioninamine; 4-Methylthio-2-oxobutanoic acid; 1-Aminocyclopropane-1-carboxylate; L-Homocystine; Thiocysteine; Dehydroalanine; L-Cystathionine; (S)-2-Aminobutanoate; L-Methionine S-oxide; 4-Phospho-L-aspartate; 5-Methylthio-D-ribose; N-Formylmethionine; 3-Phosphonooxypyruvate; S-Inosyl-L-homocysteine; S-Ribosyl-L-homocysteine; S-Methyl-5-thio-D-ribose 1-phosphate; S-Methyl-5-thio-D-ribulose 1-phosphate; Nicotianamine; Aminoacyl-L-methionine; S-Glutathionyl-L-cysteine; 3-Sulfinylpyruvate; 3-Sulfopyruvate; 3-Mercaptolactate; S-Sulfo-L-cysteine; Ethylene; 3-(Methylthio)propanoate; Sulfur dioxide; 1-Deoxy-D-xylulose 5-phosphate; HSO3-; (S)-3-Sulfolactate; (2R)-3-Sulfolactate; 1,2-Dihydroxy-5-(methylthio)pent-1-en-3-one; 2,3-Diketo-5-methylthiopentyl-1-phosphate; 2-Hydroxy-3-keto-5-methylthiopentenyl-1-phosphate; N-Acyl-L-homoserine lactone; 5'-S-Methyl-5'-thioinosine; gamma-L-Glutamyl-L-2-aminobutyrate; Ophthalmate; S-Methyl-1-thio-D-xylulose 5-phosphate

The pathway described above: Cysteine and methionine metabolism - Paraburkholderia hospita
KEGG pathway phs00270
Class: Metabolism > Amino acid metabolism

Cysteine and methionine are sulfur-containing amino acids. Cysteine is synthesized from serine through different pathways in different organism groups. In bacteria and plants, cysteine is converted from serine (via acetylserine) by transfer of hydrogen sulfide. In animals, methionine-derived homocysteine is used as sulfur source and its condensation product with serine (cystathionine) is converted to cysteine. Cysteine is metabolized to pyruvate in multiple routes. Methionine is an essential amino acid, which animals cannot synthesize. In bacteria and plants, methionine is synthesized from aspartate. S-Adenosylmethionine (SAM), synthesized from methionine and ATP, is a methyl group donor in many important transfer reactions including DNA methylation for regulation of gene expression. SAM may also be used to regenerate methionine in the methionine salvage pathway.

Modules complete in this genome
* Cysteine biosynthesis, serine => cysteine (M00021)

Related pathways
* Glycolysis / Gluconeogenesis; Alanine, aspartate and glutamate metabolism; Glycine, serine and threonine metabolism; Valine, leucine and isoleucine biosynthesis; Taurine and hypotaurine metabolism; Glutathione metabolism; Pyruvate metabolism; Propanoate metabolism; Pantothenate and CoA biosynthesis; Terpenoid backbone biosynthesis; Sulfur metabolism
